S-adenosyl-L-methionine biosynthesis in Campylobacter hyointestinalis subsp. hyointestinalis

Class: Amino-acid biosynthesis. Proteins placed by automatic annotation (unreviewed entries).

Other members. Genes: metK (ERS686654_01747, A0A0S4SN48)
